(R)-pantothenate biosynthesis in Schleiferilactobacillus perolens DSM 12744

Class: Cofactor biosynthesis. Proteins placed by automatic annotation (unreviewed entries).

Sub-pathway: (R)-pantoate from 3-methyl-2-oxobutanoate
Step 2 of 2: 2-dehydropantoate 2-reductase (EC 1.1.1.169). Genes: FD09_GL001641 (A0A0R1MKJ0), FD09_GL000026 (A0A0R1N2D5)
  (R)-pantoate + NADP(+) = 2-dehydropantoate + NADPH + H(+) [RHEA:16233]
